Alpha-ribazole biosynthesis in Komagataeibacter swingsii

Class: Nucleoside biosynthesis. Proteins placed by automatic annotation (unreviewed entries).

Sub-pathway: alpha-ribazole from 5,6-dimethylbenzimidazole
Step 1 of 2: nicotinate-nucleotide--dimethylbenzimidazole phosphoribosyltransferase (EC 2.4.2.21). Genes: cobT (CFR76_00195, A0A2V4RR25)
  5,6-dimethylbenzimidazole + nicotinate beta-D-ribonucleotide = alpha-ribazole 5'-phosphate + nicotinate + H(+) [RHEA:11196]
